Amino acid metabolism > biosynthesis > shikimate family > phenylalanine and tyrosine > chorismate mutase
Lonicera japonica, MapMan bin assignment (PLAZA 5.0)

Identifier: 4.1.5.2.1
Parent bin: Amino acid metabolism > biosynthesis > shikimate family > phenylalanine and tyrosine

Genes assigned to this bin (2):
- Lj4A114T83
- Lj7C733G5
